ORGLA01G0069400 targets (part 5 of 5)
Oryza glaberrima, PlantRegMap

Method: promoter motif matches that lie in conserved elements or pass the FunTFBS conservation filter

Targets with a motif in a conserved element, continued:
ORGLA07G0040200, ORGLA07G0040400, ORGLA07G0040500, ORGLA07G0041000, ORGLA07G0041300, ORGLA07G0042100, ORGLA07G0042200, ORGLA07G0042400, ORGLA07G0042500, ORGLA07G0042600, ORGLA07G0042700, ORGLA07G0042800, ORGLA07G0044100, ORGLA07G0045900, ORGLA07G0046000, ORGLA07G0046600, ORGLA07G0047500, ORGLA07G0047900, ORGLA07G0050600, ORGLA07G0050800, ORGLA07G0051000, ORGLA07G0051700, ORGLA07G0053800, ORGLA07G0056400, ORGLA07G0057400,
ORGLA07G0058100, ORGLA07G0059400, ORGLA07G0059500, ORGLA07G0059700, ORGLA07G0059800, ORGLA07G0059900, ORGLA07G0061400, ORGLA07G0062500, ORGLA07G0062700, ORGLA07G0063000, ORGLA07G0064200, ORGLA07G0065900, ORGLA07G0066400, ORGLA07G0066500, ORGLA07G0067500, ORGLA07G0070500, ORGLA07G0071000, ORGLA07G0071200, ORGLA07G0072700, ORGLA07G0073400, ORGLA07G0073500, ORGLA07G0074100, ORGLA07G0074800, ORGLA07G0075000, ORGLA07G0075900,
ORGLA07G0078100, ORGLA07G0079700, ORGLA07G0080300, ORGLA07G0081800, ORGLA07G0083100, ORGLA07G0086200, ORGLA07G0089800, ORGLA07G0090100, ORGLA07G0090200, ORGLA07G0090600, ORGLA07G0091400, ORGLA07G0091600, ORGLA07G0092500, ORGLA07G0092700, ORGLA07G0092900, ORGLA07G0093400, ORGLA07G0095200, ORGLA07G0096000, ORGLA07G0096800, ORGLA07G0096900, ORGLA07G0098300, ORGLA07G0099400, ORGLA07G0099700, ORGLA07G0100200, ORGLA07G0100300,
ORGLA07G0100400, ORGLA07G0101200, ORGLA07G0101300, ORGLA07G0101500, ORGLA07G0103300, ORGLA07G0104200, ORGLA07G0109800, ORGLA07G0110000, ORGLA07G0110200, ORGLA07G0110400, ORGLA07G0110600, ORGLA07G0110700, ORGLA07G0111400, ORGLA07G0112400, ORGLA07G0112600, ORGLA07G0113500, ORGLA07G0113800, ORGLA07G0115700, ORGLA07G0116300, ORGLA07G0117000, ORGLA07G0117100, ORGLA07G0117400, ORGLA07G0117500, ORGLA07G0117600, ORGLA07G0118500,
ORGLA07G0118900, ORGLA07G0119400, ORGLA07G0120000, ORGLA07G0120100, ORGLA07G0120900, ORGLA07G0122500, ORGLA07G0123000, ORGLA07G0123200, ORGLA07G0123500, ORGLA07G0123800, ORGLA07G0125500, ORGLA07G0127300, ORGLA07G0128600, ORGLA07G0129300, ORGLA07G0130300, ORGLA07G0130600, ORGLA07G0131200, ORGLA07G0132500, ORGLA07G0132700, ORGLA07G0132900, ORGLA07G0133200, ORGLA07G0134000, ORGLA07G0135900, ORGLA07G0136000, ORGLA07G0136100,
ORGLA07G0137100, ORGLA07G0138100, ORGLA07G0138400, ORGLA07G0140500, ORGLA07G0141200, ORGLA07G0142300, ORGLA07G0142900, ORGLA07G0143900, ORGLA07G0144200, ORGLA07G0144400, ORGLA07G0145300, ORGLA07G0145500, ORGLA07G0145900, ORGLA07G0146800, ORGLA07G0147400, ORGLA07G0147600, ORGLA07G0148500, ORGLA07G0148900, ORGLA07G0149000, ORGLA07G0149100, ORGLA07G0149200, ORGLA07G0149400, ORGLA07G0149500, ORGLA07G0150100, ORGLA07G0151400,
ORGLA07G0151600, ORGLA07G0151900, ORGLA07G0152200, ORGLA07G0153200, ORGLA07G0153400, ORGLA07G0153600, ORGLA07G0154200, ORGLA07G0154300, ORGLA07G0154900, ORGLA07G0156400, ORGLA07G0157100, ORGLA07G0157800, ORGLA07G0158200, ORGLA07G0158500, ORGLA07G0158600, ORGLA07G0158700, ORGLA07G0160000, ORGLA07G0160200, ORGLA07G0162300, ORGLA07G0164100, ORGLA07G0164700, ORGLA07G0165500, ORGLA07G0166200, ORGLA07G0166400, ORGLA07G0166600,
ORGLA07G0166700, ORGLA07G0167000, ORGLA07G0168000, ORGLA07G0169000, ORGLA07G0169500, ORGLA07G0170000, ORGLA07G0170300, ORGLA07G0170400, ORGLA07G0170900, ORGLA07G0171500, ORGLA07G0171900, ORGLA07G0172400, ORGLA07G0172500, ORGLA07G0172900, ORGLA07G0173500, ORGLA07G0173700, ORGLA07G0175100, ORGLA07G0175400, ORGLA07G0175600, ORGLA07G0176400, ORGLA07G0176700, ORGLA07G0177200, ORGLA07G0177900, ORGLA07G0178300, ORGLA07G0179300,
ORGLA07G0180300, ORGLA07G0180800, ORGLA07G0181900, ORGLA07G0182200, ORGLA07G0182400, ORGLA07G0182600, ORGLA07G0183300, ORGLA07G0183900, ORGLA07G0184000, ORGLA07G0184700, ORGLA07G0185100, ORGLA07G0185200, ORGLA07G0185300, ORGLA07G0186200, ORGLA07G0186400, ORGLA07G0186600, ORGLA07G0187300, ORGLA07G0187400, ORGLA07G0187700, ORGLA07G0188200, ORGLA07G0189600, ORGLA07G0189900, ORGLA07G0191700, ORGLA07G0191900, ORGLA07G0192800,
ORGLA07G0193100, ORGLA07G0193500, ORGLA07G0193700, ORGLA07G0194200, ORGLA07G0194400, ORGLA07G0195100, ORGLA07G0195300, ORGLA07G0195400, ORGLA07G0196100, ORGLA07G0196200, ORGLA07G0196600, ORGLA07G0196700, ORGLA07G0197200, ORGLA07G0198900, ORGLA07G0199300, ORGLA07G0200400, ORGLA07G0200800, ORGLA07G0201100, ORGLA07G0201500, ORGLA07G0201600, ORGLA07G0201900, ORGLA07G0202700, ORGLA07G0203000, ORGLA07G0203400, ORGLA07G0203800,
ORGLA07G0203900, ORGLA07G0204100, ORGLA07G0204400, ORGLA07G0205000, ORGLA07G0205800, ORGLA07G0206400, ORGLA07G0206500, ORGLA07G0207500, ORGLA07G0207700, ORGLA07G0208700, ORGLA07G0208900, ORGLA07G0209400, ORGLA07G0209500, ORGLA07G0210000, ORGLA07G0210100, ORGLA07G0210300, ORGLA07G0210800, ORGLA07G0211800, ORGLA07G0213400, ORGLA07G0214200, ORGLA07G0214400, ORGLA07G0214500, ORGLA07G0215700, ORGLA07G0216700, ORGLA07G0216800,
ORGLA07G0216900, ORGLA07G0217300, ORGLA07G0217400, ORGLA07G0217500, ORGLA07G0217600, ORGLA07G0217800, ORGLA07G0218100, ORGLA07G0218400, ORGLA07G0218500, ORGLA07G0222800, ORGLA07G0223200, ORGLA07G0223700, ORGLA07G0227400, ORGLA07G0228200, ORGLA07G0228500, ORGLA07G0229500, ORGLA07G0231300, ORGLA07G0231900, ORGLA07G0236600, ORGLA07G0236900, ORGLA07G0237700, ORGLA07G0238400, ORGLA07G0238900, ORGLA07G0239000, ORGLA07G0243200,
ORGLA07G0243600, ORGLA07G0243700, ORGLA07G0243800, ORGLA07G0243900, ORGLA07G0244400, ORGLA07G0244700, ORGLA07G0245300, ORGLA07G0245500, ORGLA07G0245800, ORGLA07G0245900, ORGLA07G0246000, ORGLA07G0247300, ORGLA07G0249400, ORGLA07G0249600, ORGLA07G0250000, ORGLA07G0250900, ORGLA07G0251000, ORGLA07G0251100, ORGLA07G0251200, ORGLA07G0251700, ORGLA07G0252000, ORGLA07G0252700, ORGLA07G0253700, ORGLA07G0254200, ORGLA07G0254700,
ORGLA07G0255600, ORGLA07G0256200, ORGLA07G0256600, ORGLA07G0257200, ORGLA07G0257400, ORGLA07G0257500, ORGLA07G0257900, ORGLA07G0258100, ORGLA07G0258300, ORGLA07G0259000, ORGLA07G0259300, ORGLA07G0259500, ORGLA07G0259900, ORGLA07G0260400, ORGLA07G0260600, ORGLA07G0261300, ORGLA07G0261600, ORGLA07G0261700, ORGLA07G0262700, ORGLA07G0263900, ORGLA07G0264500, ORGLA07G0265200, ORGLA07G0265800, ORGLA07G0266900, ORGLA07G0267100,
ORGLA07G0267300, ORGLA07G0268500, ORGLA08G0000200, ORGLA08G0000400, ORGLA08G0000500, ORGLA08G0001200, ORGLA08G0002000, ORGLA08G0002900, ORGLA08G0003100, ORGLA08G0003300, ORGLA08G0004200, ORGLA08G0004600, ORGLA08G0005300, ORGLA08G0005400, ORGLA08G0005500, ORGLA08G0005700, ORGLA08G0005900, ORGLA08G0006500, ORGLA08G0006800, ORGLA08G0007000, ORGLA08G0007700, ORGLA08G0009400, ORGLA08G0010800, ORGLA08G0010900, ORGLA08G0011400,
ORGLA08G0012100, ORGLA08G0012200, ORGLA08G0012400, ORGLA08G0013500, ORGLA08G0014000, ORGLA08G0016100, ORGLA08G0016600, ORGLA08G0018500, ORGLA08G0019500, ORGLA08G0020100, ORGLA08G0021600, ORGLA08G0022000, ORGLA08G0022500, ORGLA08G0023600, ORGLA08G0023800, ORGLA08G0024000, ORGLA08G0024100, ORGLA08G0024200, ORGLA08G0024300, ORGLA08G0025900, ORGLA08G0027200, ORGLA08G0027300, ORGLA08G0027500, ORGLA08G0027600, ORGLA08G0028500,
ORGLA08G0029000, ORGLA08G0029700, ORGLA08G0030400, ORGLA08G0030500, ORGLA08G0031200, ORGLA08G0031600, ORGLA08G0032400, ORGLA08G0032500, ORGLA08G0032600, ORGLA08G0034600, ORGLA08G0034700, ORGLA08G0036600, ORGLA08G0037200, ORGLA08G0037300, ORGLA08G0037400, ORGLA08G0039800, ORGLA08G0040300, ORGLA08G0040500, ORGLA08G0040800, ORGLA08G0040900, ORGLA08G0041000, ORGLA08G0041300, ORGLA08G0041600, ORGLA08G0041900, ORGLA08G0044500,
ORGLA08G0044600, ORGLA08G0045000, ORGLA08G0045600, ORGLA08G0045900, ORGLA08G0046400, ORGLA08G0047200, ORGLA08G0047700, ORGLA08G0052300, ORGLA08G0052500, ORGLA08G0053900, ORGLA08G0054100, ORGLA08G0054300, ORGLA08G0054700, ORGLA08G0057000, ORGLA08G0057300, ORGLA08G0059400, ORGLA08G0059800, ORGLA08G0060200, ORGLA08G0061200, ORGLA08G0063300, ORGLA08G0063400, ORGLA08G0063900, ORGLA08G0064100, ORGLA08G0064700, ORGLA08G0064800,
ORGLA08G0064900, ORGLA08G0066600, ORGLA08G0066900, ORGLA08G0067100, ORGLA08G0067400, ORGLA08G0068500, ORGLA08G0069000, ORGLA08G0070200, ORGLA08G0070400, ORGLA08G0070500, ORGLA08G0071600, ORGLA08G0071700, ORGLA08G0071800, ORGLA08G0072700, ORGLA08G0073500, ORGLA08G0073800, ORGLA08G0074300, ORGLA08G0075000, ORGLA08G0075700, ORGLA08G0075900, ORGLA08G0076300, ORGLA08G0076500, ORGLA08G0076900, ORGLA08G0077900, ORGLA08G0078000,
ORGLA08G0079500, ORGLA08G0080800, ORGLA08G0081200, ORGLA08G0081500, ORGLA08G0082400, ORGLA08G0083800, ORGLA08G0084700, ORGLA08G0085000, ORGLA08G0086600, ORGLA08G0087500, ORGLA08G0089500, ORGLA08G0090600, ORGLA08G0091300, ORGLA08G0091500, ORGLA08G0091600, ORGLA08G0094600, ORGLA08G0097700, ORGLA08G0098600, ORGLA08G0100400, ORGLA08G0100700, ORGLA08G0101700, ORGLA08G0101800, ORGLA08G0101900, ORGLA08G0102400, ORGLA08G0103000,
ORGLA08G0104300, ORGLA08G0104700, ORGLA08G0105200, ORGLA08G0107000, ORGLA08G0107800, ORGLA08G0108600, ORGLA08G0109300, ORGLA08G0110000, ORGLA08G0111500, ORGLA08G0111600, ORGLA08G0111900, ORGLA08G0112000, ORGLA08G0112100, ORGLA08G0113500, ORGLA08G0113600, ORGLA08G0114500, ORGLA08G0116200, ORGLA08G0116500, ORGLA08G0116700, ORGLA08G0118000, ORGLA08G0118800, ORGLA08G0118900, ORGLA08G0120200, ORGLA08G0120400, ORGLA08G0120800,
ORGLA08G0122500, ORGLA08G0123400, ORGLA08G0123900, ORGLA08G0125300, ORGLA08G0125800, ORGLA08G0126800, ORGLA08G0127600, ORGLA08G0128600, ORGLA08G0130500, ORGLA08G0130700, ORGLA08G0130900, ORGLA08G0131900, ORGLA08G0134100, ORGLA08G0134300, ORGLA08G0134400, ORGLA08G0134900, ORGLA08G0135500, ORGLA08G0135800, ORGLA08G0136500, ORGLA08G0137300, ORGLA08G0137600, ORGLA08G0138000, ORGLA08G0138400, ORGLA08G0139200, ORGLA08G0140200,
ORGLA08G0140500, ORGLA08G0140700, ORGLA08G0140800, ORGLA08G0143500, ORGLA08G0143700, ORGLA08G0144300, ORGLA08G0144600, ORGLA08G0144700, ORGLA08G0145900, ORGLA08G0146800, ORGLA08G0148400, ORGLA08G0148500, ORGLA08G0149300, ORGLA08G0150100, ORGLA08G0150300, ORGLA08G0153300, ORGLA08G0153600, ORGLA08G0153700, ORGLA08G0153800, ORGLA08G0154100, ORGLA08G0154700, ORGLA08G0155100, ORGLA08G0155600, ORGLA08G0156000, ORGLA08G0157100,
ORGLA08G0157300, ORGLA08G0157400, ORGLA08G0157800, ORGLA08G0158100, ORGLA08G0158600, ORGLA08G0159300, ORGLA08G0159500, ORGLA08G0159800, ORGLA08G0159900, ORGLA08G0160400, ORGLA08G0160900, ORGLA08G0161200, ORGLA08G0161600, ORGLA08G0161800, ORGLA08G0162000, ORGLA08G0162800, ORGLA08G0162900, ORGLA08G0163400, ORGLA08G0163900, ORGLA08G0164700, ORGLA08G0168000, ORGLA08G0168100, ORGLA08G0168500, ORGLA08G0170400, ORGLA08G0170600,
ORGLA08G0170800, ORGLA08G0170900, ORGLA08G0171000, ORGLA08G0171100, ORGLA08G0171300, ORGLA08G0173200, ORGLA08G0173400, ORGLA08G0173500, ORGLA08G0173700, ORGLA08G0175100, ORGLA08G0175800, ORGLA08G0176900, ORGLA08G0177200, ORGLA08G0178000, ORGLA08G0178800, ORGLA08G0179000, ORGLA08G0179300, ORGLA08G0179500, ORGLA08G0179600, ORGLA08G0179800, ORGLA08G0179900, ORGLA08G0180800, ORGLA08G0181600, ORGLA08G0181700, ORGLA08G0182100,
ORGLA08G0183100, ORGLA08G0183800, ORGLA08G0184100, ORGLA08G0184200, ORGLA08G0184600, ORGLA08G0184700, ORGLA08G0184800, ORGLA08G0186500, ORGLA08G0187100, ORGLA08G0187300, ORGLA08G0187600, ORGLA08G0187700, ORGLA08G0188100, ORGLA08G0189700, ORGLA08G0190400, ORGLA08G0190500, ORGLA08G0190600, ORGLA08G0190800, ORGLA08G0191100, ORGLA08G0191200, ORGLA08G0191500, ORGLA08G0191900, ORGLA08G0192600, ORGLA08G0192800, ORGLA08G0192900,
ORGLA08G0195500, ORGLA08G0195800, ORGLA08G0197200, ORGLA08G0199900, ORGLA08G0201900, ORGLA08G0202100, ORGLA08G0202700, ORGLA08G0203100, ORGLA08G0208900, ORGLA08G0211200, ORGLA08G0212400, ORGLA08G0212600, ORGLA08G0215200, ORGLA08G0216000, ORGLA08G0216200, ORGLA08G0216800, ORGLA08G0218600, ORGLA08G0218900, ORGLA08G0219400, ORGLA08G0219900, ORGLA08G0220300, ORGLA08G0221200, ORGLA08G0222400, ORGLA08G0222700, ORGLA08G0223600,
ORGLA08G0224100, ORGLA08G0224200, ORGLA08G0224700, ORGLA08G0224900, ORGLA08G0225800, ORGLA08G0225900, ORGLA08G0227000, ORGLA08G0227400, ORGLA08G0227500, ORGLA08G0227600, ORGLA08G0228300, ORGLA08G0229300, ORGLA08G0229400, ORGLA08G0229500, ORGLA08G0229600, ORGLA08G0230300, ORGLA08G0231200, ORGLA08G0231300, ORGLA08G0232100, ORGLA08G0232200, ORGLA08G0232300, ORGLA08G0232400, ORGLA08G0234400, ORGLA08G0234800, ORGLA08G0235000,
ORGLA08G0235300, ORGLA08G0236000, ORGLA08G0236400, ORGLA08G0236500, ORGLA08G0236600, ORGLA09G0000600, ORGLA09G0000700, ORGLA09G0000800, ORGLA09G0001400, ORGLA09G0001500, ORGLA09G0001900, ORGLA09G0003200, ORGLA09G0003500, ORGLA09G0006600, ORGLA09G0006900, ORGLA09G0008700, ORGLA09G0009500, ORGLA09G0012600, ORGLA09G0013000, ORGLA09G0013200, ORGLA09G0013700, ORGLA09G0014000, ORGLA09G0014400, ORGLA09G0016400, ORGLA09G0017500,
ORGLA09G0017600, ORGLA09G0020200, ORGLA09G0021200, ORGLA09G0021300, ORGLA09G0022500, ORGLA09G0023400, ORGLA09G0023500, ORGLA09G0024800, ORGLA09G0025000, ORGLA09G0026300, ORGLA09G0027000, ORGLA09G0027800, ORGLA09G0027900, ORGLA09G0028300, ORGLA09G0029500, ORGLA09G0029700, ORGLA09G0030500, ORGLA09G0033300, ORGLA09G0033600, ORGLA09G0033900, ORGLA09G0034000, ORGLA09G0034400, ORGLA09G0034700, ORGLA09G0035400, ORGLA09G0035800,
ORGLA09G0039200, ORGLA09G0041200, ORGLA09G0041700, ORGLA09G0041800, ORGLA09G0042800, ORGLA09G0044000, ORGLA09G0049800, ORGLA09G0052800, ORGLA09G0054300, ORGLA09G0054900, ORGLA09G0055700, ORGLA09G0055800, ORGLA09G0056500, ORGLA09G0057000, ORGLA09G0057400, ORGLA09G0057700, ORGLA09G0057800, ORGLA09G0059100, ORGLA09G0059500, ORGLA09G0060600, ORGLA09G0060900, ORGLA09G0061200, ORGLA09G0062600, ORGLA09G0063300, ORGLA09G0063600,
ORGLA09G0063900, ORGLA09G0064000, ORGLA09G0064300, ORGLA09G0065400, ORGLA09G0068000, ORGLA09G0069200, ORGLA09G0071700, ORGLA09G0073300, ORGLA09G0073600, ORGLA09G0074400, ORGLA09G0074600, ORGLA09G0075400, ORGLA09G0076000, ORGLA09G0076200, ORGLA09G0076300, ORGLA09G0076400, ORGLA09G0076700, ORGLA09G0077200, ORGLA09G0077400, ORGLA09G0077700, ORGLA09G0078800, ORGLA09G0079300, ORGLA09G0079700, ORGLA09G0080200, ORGLA09G0084600,
ORGLA09G0085000, ORGLA09G0085100, ORGLA09G0085400, ORGLA09G0087100, ORGLA09G0087600, ORGLA09G0087900, ORGLA09G0088000, ORGLA09G0088300, ORGLA09G0088400, ORGLA09G0089300, ORGLA09G0089400, ORGLA09G0089500, ORGLA09G0090600, ORGLA09G0091200, ORGLA09G0091500, ORGLA09G0092200, ORGLA09G0093700, ORGLA09G0094700, ORGLA09G0095200, ORGLA09G0095500, ORGLA09G0095600, ORGLA09G0096200, ORGLA09G0096400, ORGLA09G0097200, ORGLA09G0097400,
ORGLA09G0099200, ORGLA09G0099300, ORGLA09G0100400, ORGLA09G0100500, ORGLA09G0101100, ORGLA09G0101200, ORGLA09G0101900, ORGLA09G0102100, ORGLA09G0102200, ORGLA09G0102600, ORGLA09G0103700, ORGLA09G0104400, ORGLA09G0104500, ORGLA09G0105200, ORGLA09G0105900, ORGLA09G0106200, ORGLA09G0106300, ORGLA09G0107000, ORGLA09G0107800, ORGLA09G0108400, ORGLA09G0108600, ORGLA09G0108800, ORGLA09G0109200, ORGLA09G0109900, ORGLA09G0110100,
ORGLA09G0110200, ORGLA09G0110400, ORGLA09G0111700, ORGLA09G0112000, ORGLA09G0112100, ORGLA09G0113100, ORGLA09G0113600, ORGLA09G0114400, ORGLA09G0114800, ORGLA09G0115100, ORGLA09G0115200, ORGLA09G0115400, ORGLA09G0115700, ORGLA09G0116700, ORGLA09G0117000, ORGLA09G0117300, ORGLA09G0118200, ORGLA09G0119600, ORGLA09G0119900, ORGLA09G0121000, ORGLA09G0122400, ORGLA09G0123100, ORGLA09G0125000, ORGLA09G0126200, ORGLA09G0127100,
ORGLA09G0127300, ORGLA09G0127700, ORGLA09G0128100, ORGLA09G0128800, ORGLA09G0128900, ORGLA09G0129200, ORGLA09G0129300, ORGLA09G0129500, ORGLA09G0129800, ORGLA09G0129900, ORGLA09G0130000, ORGLA09G0130100, ORGLA09G0130300, ORGLA09G0131300, ORGLA09G0133800, ORGLA09G0133900, ORGLA09G0134000, ORGLA09G0134200, ORGLA09G0134500, ORGLA09G0134700, ORGLA09G0135700, ORGLA09G0135800, ORGLA09G0136100, ORGLA09G0136900, ORGLA09G0137000,
ORGLA09G0137500, ORGLA09G0137700, ORGLA09G0138000, ORGLA09G0138300, ORGLA09G0138500, ORGLA09G0139200, ORGLA09G0139600, ORGLA09G0140000, ORGLA09G0140600, ORGLA09G0142100, ORGLA09G0142300, ORGLA09G0142900, ORGLA09G0143100, ORGLA09G0143300, ORGLA09G0143900, ORGLA09G0144700, ORGLA09G0144800, ORGLA09G0145400, ORGLA09G0147800, ORGLA09G0148400, ORGLA09G0149200, ORGLA09G0149900, ORGLA09G0150500, ORGLA09G0151900, ORGLA09G0152000,
ORGLA09G0152400, ORGLA09G0153400, ORGLA09G0153500, ORGLA09G0153900, ORGLA09G0154300, ORGLA09G0154600, ORGLA09G0155400, ORGLA09G0155800, ORGLA09G0156000, ORGLA09G0156500, ORGLA09G0157100, ORGLA09G0157600, ORGLA09G0157700, ORGLA09G0158000, ORGLA09G0159900, ORGLA09G0160400, ORGLA09G0161200, ORGLA09G0161800, ORGLA09G0162100, ORGLA09G0162200, ORGLA09G0162300, ORGLA09G0162800, ORGLA09G0163000, ORGLA09G0163200, ORGLA09G0163700,
ORGLA09G0164100, ORGLA09G0164200, ORGLA09G0164900, ORGLA09G0165200, ORGLA09G0167900, ORGLA09G0169600, ORGLA09G0170900, ORGLA09G0173700, ORGLA09G0176400, ORGLA09G0176600, ORGLA09G0176700, ORGLA09G0180900, ORGLA09G0181300, ORGLA09G0181600, ORGLA09G0184200, ORGLA09G0184300, ORGLA10G0000300, ORGLA10G0000600, ORGLA10G0000900, ORGLA10G0004500, ORGLA10G0006100, ORGLA10G0006600, ORGLA10G0008000, ORGLA10G0008600, ORGLA10G0009100,
ORGLA10G0011900, ORGLA10G0014400, ORGLA10G0014700, ORGLA10G0015400, ORGLA10G0016900, ORGLA10G0018900, ORGLA10G0021800, ORGLA10G0022300, ORGLA10G0023100, ORGLA10G0024600, ORGLA10G0026000, ORGLA10G0027300, ORGLA10G0027400, ORGLA10G0028200, ORGLA10G0028500, ORGLA10G0028600, ORGLA10G0029900, ORGLA10G0030000, ORGLA10G0030100, ORGLA10G0030300, ORGLA10G0031900, ORGLA10G0032900, ORGLA10G0033000, ORGLA10G0033100, ORGLA10G0034800,
ORGLA10G0035000, ORGLA10G0036200, ORGLA10G0037300, ORGLA10G0038300, ORGLA10G0040000, ORGLA10G0041900, ORGLA10G0042400, ORGLA10G0042600, ORGLA10G0043100, ORGLA10G0043400, ORGLA10G0044900, ORGLA10G0047300, ORGLA10G0047500, ORGLA10G0047700, ORGLA10G0047900, ORGLA10G0049500, ORGLA10G0052300, ORGLA10G0052400, ORGLA10G0054000, ORGLA10G0054100, ORGLA10G0055600, ORGLA10G0064800, ORGLA10G0067100, ORGLA10G0068100, ORGLA10G0069200,
ORGLA10G0070500, ORGLA10G0071200, ORGLA10G0072100, ORGLA10G0072700, ORGLA10G0072800, ORGLA10G0072900, ORGLA10G0073900, ORGLA10G0074500, ORGLA10G0074800, ORGLA10G0078900, ORGLA10G0079800, ORGLA10G0079900, ORGLA10G0080500, ORGLA10G0081900, ORGLA10G0082100, ORGLA10G0082200, ORGLA10G0082500, ORGLA10G0082800, ORGLA10G0083500, ORGLA10G0083900, ORGLA10G0084500, ORGLA10G0084600, ORGLA10G0084900, ORGLA10G0088000, ORGLA10G0088100,
ORGLA10G0090800, ORGLA10G0094500, ORGLA10G0094900, ORGLA10G0095100, ORGLA10G0095200, ORGLA10G0095800, ORGLA10G0097900, ORGLA10G0098100, ORGLA10G0098400, ORGLA10G0099800, ORGLA10G0100500, ORGLA10G0101500, ORGLA10G0101600, ORGLA10G0102700, ORGLA10G0102800, ORGLA10G0103200, ORGLA10G0103800, ORGLA10G0107100, ORGLA10G0107200, ORGLA10G0107300, ORGLA10G0107400, ORGLA10G0107900, ORGLA10G0108100, ORGLA10G0109600, ORGLA10G0109800,
ORGLA10G0112000, ORGLA10G0112100, ORGLA10G0112400, ORGLA10G0112600, ORGLA10G0113000, ORGLA10G0113300, ORGLA10G0113400, ORGLA10G0113500, ORGLA10G0114300, ORGLA10G0114800, ORGLA10G0115500, ORGLA10G0115700, ORGLA10G0115800, ORGLA10G0116600, ORGLA10G0118400, ORGLA10G0118800, ORGLA10G0118900, ORGLA10G0119000, ORGLA10G0119700, ORGLA10G0120000, ORGLA10G0120100, ORGLA10G0120200, ORGLA10G0122100, ORGLA10G0123100, ORGLA10G0123400,
ORGLA10G0123800, ORGLA10G0124100, ORGLA10G0124600, ORGLA10G0124900, ORGLA10G0125000, ORGLA10G0125600, ORGLA10G0125700, ORGLA10G0127000, ORGLA10G0127400, ORGLA10G0127500, ORGLA10G0127600, ORGLA10G0127900, ORGLA10G0128000, ORGLA10G0128300, ORGLA10G0128800, ORGLA10G0129900, ORGLA10G0130000, ORGLA10G0130100, ORGLA10G0130200, ORGLA10G0131000, ORGLA10G0131100, ORGLA10G0131400, ORGLA10G0132000, ORGLA10G0132400, ORGLA10G0132500,
ORGLA10G0132600, ORGLA10G0132700, ORGLA10G0133500, ORGLA10G0134700, ORGLA10G0135600, ORGLA10G0136200, ORGLA10G0136700, ORGLA10G0137300, ORGLA10G0137400, ORGLA10G0137900, ORGLA10G0138400, ORGLA10G0138600, ORGLA10G0138900, ORGLA10G0139000, ORGLA10G0139300, ORGLA10G0139700, ORGLA10G0140700, ORGLA10G0141000, ORGLA10G0141600, ORGLA10G0141700, ORGLA10G0141800, ORGLA10G0143700, ORGLA10G0143800, ORGLA10G0144200, ORGLA10G0145100,
ORGLA10G0145200, ORGLA10G0145400, ORGLA10G0146000, ORGLA10G0146200, ORGLA10G0146400, ORGLA10G0146700, ORGLA10G0146800, ORGLA10G0146900, ORGLA10G0147800, ORGLA10G0148000, ORGLA10G0149700, ORGLA10G0149900, ORGLA10G0150300, ORGLA10G0150700, ORGLA10G0151200, ORGLA10G0151700, ORGLA10G0152000, ORGLA10G0157300, ORGLA10G0161700, ORGLA10G0165400, ORGLA10G0168200, ORGLA11G0001600, ORGLA11G0003800, ORGLA11G0004900, ORGLA11G0005100,
ORGLA11G0005700, ORGLA11G0005800, ORGLA11G0006000, ORGLA11G0006100, ORGLA11G0006300, ORGLA11G0006400, ORGLA11G0008800, ORGLA11G0008900, ORGLA11G0010400, ORGLA11G0010800, ORGLA11G0011800, ORGLA11G0012700, ORGLA11G0013100, ORGLA11G0013200, ORGLA11G0014600, ORGLA11G0015100, ORGLA11G0017000, ORGLA11G0018000, ORGLA11G0019200, ORGLA11G0019300, ORGLA11G0020200, ORGLA11G0020400, ORGLA11G0022000, ORGLA11G0022200, ORGLA11G0022400,
ORGLA11G0022800, ORGLA11G0023000, ORGLA11G0023200, ORGLA11G0025500, ORGLA11G0026900, ORGLA11G0027900, ORGLA11G0028200, ORGLA11G0028400, ORGLA11G0029100, ORGLA11G0029800, ORGLA11G0030200, ORGLA11G0030600, ORGLA11G0031900, ORGLA11G0032100, ORGLA11G0032200, ORGLA11G0033100, ORGLA11G0033500, ORGLA11G0034000, ORGLA11G0034100, ORGLA11G0034700, ORGLA11G0035000, ORGLA11G0035100, ORGLA11G0035300, ORGLA11G0036500, ORGLA11G0039400,
ORGLA11G0039900, ORGLA11G0040500, ORGLA11G0041000, ORGLA11G0041300, ORGLA11G0041600, ORGLA11G0041900, ORGLA11G0042400, ORGLA11G0044400, ORGLA11G0045200, ORGLA11G0045300, ORGLA11G0045700, ORGLA11G0047300, ORGLA11G0047800, ORGLA11G0048000, ORGLA11G0048100, ORGLA11G0048200, ORGLA11G0049300, ORGLA11G0050700, ORGLA11G0050900, ORGLA11G0051800, ORGLA11G0052200, ORGLA11G0052800, ORGLA11G0054000, ORGLA11G0057200, ORGLA11G0058900,
ORGLA11G0059400, ORGLA11G0062000, ORGLA11G0062700, ORGLA11G0062900, ORGLA11G0063400, ORGLA11G0063800, ORGLA11G0064000, ORGLA11G0064700, ORGLA11G0068500, ORGLA11G0068900, ORGLA11G0070100, ORGLA11G0070500, ORGLA11G0071100, ORGLA11G0071500, ORGLA11G0073200, ORGLA11G0073400, ORGLA11G0078500, ORGLA11G0080300, ORGLA11G0081000, ORGLA11G0082100, ORGLA11G0082200, ORGLA11G0082300, ORGLA11G0088800, ORGLA11G0090500, ORGLA11G0091500,
ORGLA11G0093800, ORGLA11G0094000, ORGLA11G0094300, ORGLA11G0100100, ORGLA11G0100700, ORGLA11G0103200, ORGLA11G0104900, ORGLA11G0105900, ORGLA11G0107900, ORGLA11G0108600, ORGLA11G0109000, ORGLA11G0110400, ORGLA11G0110700, ORGLA11G0113500, ORGLA11G0113800, ORGLA11G0114600, ORGLA11G0114700, ORGLA11G0116300, ORGLA11G0116600, ORGLA11G0117400, ORGLA11G0117500, ORGLA11G0119700, ORGLA11G0121400, ORGLA11G0121700, ORGLA11G0122000,
ORGLA11G0124900, ORGLA11G0125000, ORGLA11G0128600, ORGLA11G0128700, ORGLA11G0129100, ORGLA11G0129500, ORGLA11G0130000, ORGLA11G0130200, ORGLA11G0130900, ORGLA11G0132700, ORGLA11G0133000, ORGLA11G0134500, ORGLA11G0134800, ORGLA11G0135200, ORGLA11G0136300, ORGLA11G0136700, ORGLA11G0138700, ORGLA11G0139100, ORGLA11G0140100, ORGLA11G0141200, ORGLA11G0141300, ORGLA11G0141500, ORGLA11G0141800, ORGLA11G0142200, ORGLA11G0146400,
ORGLA11G0146700, ORGLA11G0146800, ORGLA11G0148300, ORGLA11G0149500, ORGLA11G0150300, ORGLA11G0150400, ORGLA11G0151200, ORGLA11G0151600, ORGLA11G0152300, ORGLA11G0153800, ORGLA11G0154000, ORGLA11G0154600, ORGLA11G0155300, ORGLA11G0155900, ORGLA11G0158400, ORGLA11G0160100, ORGLA11G0160300, ORGLA11G0161300, ORGLA11G0162300, ORGLA11G0162600, ORGLA11G0164500, ORGLA11G0165400, ORGLA11G0166400, ORGLA11G0168900, ORGLA11G0169100,
ORGLA11G0171100, ORGLA11G0171700, ORGLA11G0173100, ORGLA11G0173500, ORGLA11G0174900, ORGLA11G0175000, ORGLA11G0175100, ORGLA11G0175600, ORGLA11G0176100, ORGLA11G0177500, ORGLA11G0177800, ORGLA11G0178000, ORGLA11G0179800, ORGLA11G0180200, ORGLA11G0181000, ORGLA11G0181700, ORGLA11G0183200, ORGLA11G0184900, ORGLA11G0186800, ORGLA11G0188200, ORGLA11G0189800, ORGLA11G0197400, ORGLA11G0198500, ORGLA11G0200500, ORGLA11G0201000,
ORGLA11G0201300, ORGLA11G0202700, ORGLA11G0210100, ORGLA11G0212200, ORGLA11G0212800, ORGLA11G0213200, ORGLA11G0213500, ORGLA11G0214900, ORGLA11G0215100, ORGLA11G0219900, ORGLA11G0220100, ORGLA11G0221200, ORGLA11G0221400, ORGLA11G0221500, ORGLA11G0221600, ORGLA12G0000800, ORGLA12G0001400, ORGLA12G0001500, ORGLA12G0001700, ORGLA12G0001800, ORGLA12G0001900, ORGLA12G0002500, ORGLA12G0003100, ORGLA12G0004200, ORGLA12G0004400,
ORGLA12G0007100, ORGLA12G0008100, ORGLA12G0008200, ORGLA12G0008500, ORGLA12G0009800, ORGLA12G0010400, ORGLA12G0010600, ORGLA12G0011500, ORGLA12G0011900, ORGLA12G0012000, ORGLA12G0012600, ORGLA12G0015200, ORGLA12G0016400, ORGLA12G0017600, ORGLA12G0017700, ORGLA12G0018000, ORGLA12G0018700, ORGLA12G0020500, ORGLA12G0020600, ORGLA12G0020800, ORGLA12G0020900, ORGLA12G0021200, ORGLA12G0021300, ORGLA12G0022000, ORGLA12G0022400,
ORGLA12G0023800, ORGLA12G0023900, ORGLA12G0025300, ORGLA12G0025400, ORGLA12G0026000, ORGLA12G0026500, ORGLA12G0026900, ORGLA12G0027000, ORGLA12G0027300, ORGLA12G0028200, ORGLA12G0028300, ORGLA12G0028400, ORGLA12G0028500, ORGLA12G0028800, ORGLA12G0030100, ORGLA12G0031000, ORGLA12G0031400, ORGLA12G0032400, ORGLA12G0032800, ORGLA12G0033000, ORGLA12G0033900, ORGLA12G0034300, ORGLA12G0035600, ORGLA12G0037700, ORGLA12G0038600,
ORGLA12G0039100, ORGLA12G0039200, ORGLA12G0039600, ORGLA12G0039900, ORGLA12G0040400, ORGLA12G0040700, ORGLA12G0041100, ORGLA12G0041300, ORGLA12G0042600, ORGLA12G0042700, ORGLA12G0043800, ORGLA12G0044500, ORGLA12G0045900, ORGLA12G0046500, ORGLA12G0046600, ORGLA12G0046700, ORGLA12G0047000, ORGLA12G0047100, ORGLA12G0047600, ORGLA12G0047700, ORGLA12G0049400, ORGLA12G0050500, ORGLA12G0051500, ORGLA12G0051600, ORGLA12G0051900,
ORGLA12G0052500, ORGLA12G0052900, ORGLA12G0053300, ORGLA12G0053500, ORGLA12G0054000, ORGLA12G0054300, ORGLA12G0055100, ORGLA12G0055200, ORGLA12G0056900, ORGLA12G0057100, ORGLA12G0060200, ORGLA12G0061100, ORGLA12G0061700, ORGLA12G0064400, ORGLA12G0067700, ORGLA12G0068300, ORGLA12G0068400, ORGLA12G0072800, ORGLA12G0074500, ORGLA12G0075000, ORGLA12G0075400, ORGLA12G0077700, ORGLA12G0078200, ORGLA12G0078700, ORGLA12G0079300,
ORGLA12G0080100, ORGLA12G0080400, ORGLA12G0083300, ORGLA12G0083400, ORGLA12G0083900, ORGLA12G0084000, ORGLA12G0086500, ORGLA12G0086800, ORGLA12G0086900, ORGLA12G0088700, ORGLA12G0089700, ORGLA12G0096300, ORGLA12G0096700, ORGLA12G0096900, ORGLA12G0098100, ORGLA12G0099700, ORGLA12G0104200, ORGLA12G0108100, ORGLA12G0109100, ORGLA12G0109400, ORGLA12G0112400, ORGLA12G0112500, ORGLA12G0113000, ORGLA12G0113600, ORGLA12G0113900,
ORGLA12G0114100, ORGLA12G0114400, ORGLA12G0115100, ORGLA12G0115400, ORGLA12G0115700, ORGLA12G0116800, ORGLA12G0116900, ORGLA12G0117400, ORGLA12G0117600, ORGLA12G0118300, ORGLA12G0118600, ORGLA12G0120300, ORGLA12G0120500, ORGLA12G0120700, ORGLA12G0121000, ORGLA12G0121100, ORGLA12G0122600, ORGLA12G0123400, ORGLA12G0123500, ORGLA12G0124300, ORGLA12G0125600, ORGLA12G0125700, ORGLA12G0126000, ORGLA12G0126100, ORGLA12G0126300,
ORGLA12G0128000, ORGLA12G0128100, ORGLA12G0128300, ORGLA12G0129700, ORGLA12G0130000, ORGLA12G0130300, ORGLA12G0130900, ORGLA12G0132900, ORGLA12G0133100, ORGLA12G0133200, ORGLA12G0133800, ORGLA12G0135200, ORGLA12G0135300, ORGLA12G0135800, ORGLA12G0135900, ORGLA12G0136500, ORGLA12G0137500, ORGLA12G0138000, ORGLA12G0138900, ORGLA12G0139800, ORGLA12G0139900, ORGLA12G0140300, ORGLA12G0140900, ORGLA12G0141000, ORGLA12G0141900,
ORGLA12G0143900, ORGLA12G0144000, ORGLA12G0144200, ORGLA12G0144600, ORGLA12G0144700, ORGLA12G0145400, ORGLA12G0146400, ORGLA12G0146500, ORGLA12G0147400, ORGLA12G0147700, ORGLA12G0148000, ORGLA12G0148300, ORGLA12G0148900, ORGLA12G0150000, ORGLA12G0150500, ORGLA12G0150700, ORGLA12G0151100, ORGLA12G0153300, ORGLA12G0153600, ORGLA12G0154500, ORGLA12G0155900, ORGLA12G0156400, ORGLA12G0156900, ORGLA12G0157400, ORGLA12G0157900,
ORGLA12G0158900, ORGLA12G0159500, ORGLA12G0160200, ORGLA12G0160800, ORGLA12G0160900, ORGLA12G0161000, ORGLA12G0161100, ORGLA12G0161300, ORGLA12G0161900, ORGLA12G0163200, ORGLA12G0164200, ORGLA12G0164400, ORGLA12G0164700, ORGLA12G0164800, ORGLA12G0165200, ORGLA12G0165300, ORGLA12G0165600, ORGLA12G0165800, ORGLA12G0166400, ORGLA12G0167300, ORGLA12G0167400, ORGLA12G0169500, ORGLA12G0170300, ORGLA12G0170700, ORGLA12G0170800,
ORGLA12G0172300, ORGLA12G0172500, ORGLA12G0172900, ORGLA12G0173100, ORGLA12G0173500, ORGLA12G0173700, ORGLA12G0173800, ORGLA12G0175300, ORGLA12G0175400, ORGLA12G0176400, ORGLA12G0176700, ORGLA12G0176800, ORGLA12G0178100, ORGLA12G0178300, ORGLA12G0181900, ORGLA12G0182200, ORGLA12G0182800, ORGLA12G0183000, ORGLA12G0183900, ORGLA12G0184200, ORGLA12G0184300, ORGLA12G0186000, ORGLA12G0190900, ORGLA12G0192700, ORGLA12G0196500,
ORGLA12G0196700, ORGLA12G0197200, ORGLA12G0197500, ORGLA12G0199700, ORGLA12G0199900, ORGLA12G0201700, ORGLA12G0202000, ORGLA12G0202200, ORGLA12G0202600, ORGLA12G0203600, ORGLA12G0203700, ORGLA12G0206700, PFP-ALPHA, TOP6A
